Phosphatidylglycerol biosynthesis in Caldibacillus thermoamylovorans

Class: Phospholipid metabolism. Proteins placed by automatic annotation (unreviewed entries).

Sub-pathway: phosphatidylglycerol from CDP-diacylglycerol
Step 1 of 2: CDP-diacylglycerol--glycerol-3-phosphate 1-phosphatidyltransferase (EC 2.7.8.5). Genes: pgsA (BT1A1_1635, A0A090IYH8)
  a CDP-1,2-diacyl-sn-glycerol + sn-glycerol 3-phosphate = a 1,2-diacyl-sn-glycero-3-phospho-(1'-sn-glycero-3'-phosphate) + CMP + H(+) [RHEA:12593]
